Cysteine Metabolism in Nautilia profundicola AmH
Subsystem of EMBL GEMs Nautilia profundicola AmH, a genome-scale metabolic model of Nautilia profundicola AmH. It holds 5 reactions and 8 genes.
The model file names no subsystems; reactions are grouped by the subsystem or pathway that their identifiers have in BiGG, VMH, KEGG or MetaCyc, so a group may be only a fragment of its pathway.

reaction | equation | compartment | EC | gene rule | PMID
AMPTASECG: Alanyl aminopeptidase (cys-gly) | Cys-Gly + H2O => L-Cysteine + Glycine | cytosol | 3.4.13.18 | WP_012663998.1 or WP_015902151.1 or WP_015902347.1 | -
SADT2: Sulfate adenyltransferase | ATP + GTP + H2O + Sulfate => Adenosine 5'-phosphosulfate + GDP + Phosphate + Diphosphate | cytosol | 2.7.7.4 | WP_015902389.1 | -
SERAT: Serine O-acetyltransferase | Acetyl-CoA + L-Serine <=> O-Acetyl-L-serine + CoA | cytosol | 2.3.1.30 | WP_015902193.1 | -
CYSS: Cysteine synthase | O-Acetyl-L-serine + Hydrogen sulfide => Acetate + L-Cysteine + H+ | cytosol | 2.5.1.65 | WP_015902021.1 or WP_015902754.1 | -
SLCYSS: O-acetyl-L-serine sulfhydrylase | O-Acetyl-L-serine + Thiosulfate => Acetate + S-Sulfo-L-cysteine | cytosol | 2.5.1.47 | WP_015902715.1 | -

Genes: WP_012663998.1, WP_015902151.1, WP_015902347.1, WP_015902021.1, WP_015902754.1, WP_015902389.1, WP_015902193.1, WP_015902715.1